Pathway: Steroid biosynthesis - Trichosporon asahii var. asahii
KEGG pathway tasa00100
Organism: Trichosporon asahii var. asahii (Eukaryotes > Fungi > Basidiomycetes > Tremellomycetes)
Projected from a reference pathway through KEGG orthologs, so not all of it need apply to this organism.
Class: Metabolism > Lipid metabolism

[Ergocalciferol biosynthesis, FPP => ergosterol/ergocalciferol (module M00102, complete in this genome)]
1) trans,trans-Farnesyl diphosphate => Presqualene diphosphate. 2 trans,trans-Farnesyl diphosphate <=> Diphosphate + Presqualene diphosphate (R00702, EC 2.5.1.21). Catalysed by farnesyl-diphosphate farnesyltransferase: A1Q1_00880.
2) Presqualene diphosphate => Squalene. Presqualene diphosphate + NADPH + H+ <=> Diphosphate + Squalene + NADP+ (R02872, EC 2.5.1.21). Catalysed by farnesyl-diphosphate farnesyltransferase: A1Q1_00880.
3) Squalene => (S)-2,3-Epoxysqualene. Squalene + Oxygen + [Reduced NADPH---hemoprotein reductase] <=> (S)-2,3-Epoxysqualene + [Oxidized NADPH---hemoprotein reductase] + H2O (R02874, EC 1.14.14.17). Catalysed by squalene monooxygenase: A1Q1_01672.
4) (S)-2,3-Epoxysqualene <=> Lanosterol (R03199, EC 5.4.99.7). Catalysed by lanosterol synthase: A1Q1_07921.
5) Lanosterol => 4,4-Dimethyl-5alpha-cholesta-8,14,24-trien-3beta-ol. Lanosterol + 3 [Reduced NADPH---hemoprotein reductase] + 3 Oxygen <=> 4,4-Dimethyl-5alpha-cholesta-8,14,24-trien-3beta-ol + Formate + 3 [Oxidized NADPH---hemoprotein reductase] + 4 H2O (R05640, EC 1.14.14.154). Catalysed by sterol 14alpha-demethylase: A1Q1_02098.
6) 4,4-Dimethyl-5alpha-cholesta-8,14,24-trien-3beta-ol => 14-Demethyllanosterol. 14-Demethyllanosterol + NADP+ <=> 4,4-Dimethyl-5alpha-cholesta-8,14,24-trien-3beta-ol + NADPH + H+ (R05639, EC 1.3.1.70). Catalysed by Delta14-sterol reductase: A1Q1_01752, A1Q1_06312.
7) 14-Demethyllanosterol => 4alpha-Methylzymosterol-4-carboxylate. 14-Demethyllanosterol + 6 Ferrocytochrome b5 + 3 Oxygen + 6 H+ <=> 4alpha-Methylzymosterol-4-carboxylate + 6 Ferricytochrome b5 + 4 H2O (R07509, EC 1.14.18.9). Catalysed by methylsterol monooxygenase: A1Q1_00651.
8) 4alpha-Methylzymosterol-4-carboxylate => 3-Keto-4-methylzymosterol. 4alpha-Methylzymosterol-4-carboxylate + NADP+ <=> 3-Keto-4-methylzymosterol + NADPH + H+ + CO2 (R07494, EC 1.1.1.170). Catalysed by sterol-4alpha-carboxylate 3-dehydrogenase (decarboxylating): A1Q1_01819.
9) 3-Keto-4-methylzymosterol => 4alpha-Methylzymosterol. 3-Keto-4-methylzymosterol + NADPH + H+ <=> 4alpha-Methylzymosterol + NADP+ (R07495, EC 1.1.1.270). Catalysed by 3-keto steroid reductase: A1Q1_03186.
10) 4alpha-Methylzymosterol => 4alpha-Carboxy-5alpha-cholesta-8,24-dien-3beta-ol. 4alpha-Methylzymosterol + 6 Ferrocytochrome b5 + 3 Oxygen + 6 H+ <=> 4alpha-Carboxy-5alpha-cholesta-8,24-dien-3beta-ol + 6 Ferricytochrome b5 + 4 H2O (R12403, EC 1.14.18.9). Catalysed by methylsterol monooxygenase: A1Q1_00651.
11) 4alpha-Carboxy-5alpha-cholesta-8,24-dien-3beta-ol => Zymosterone. 4alpha-Carboxy-5alpha-cholesta-8,24-dien-3beta-ol + NADP+ <=> Zymosterone + NADPH + H+ + CO2 (R12404, EC 1.1.1.170). Catalysed by sterol-4alpha-carboxylate 3-dehydrogenase (decarboxylating): A1Q1_01819.
12) Zymosterone => Zymosterol. Zymosterone + NADPH + H+ <=> Zymosterol + NADP+ (R12405, EC 1.1.1.270). Catalysed by 3-keto steroid reductase: A1Q1_03186.
13) Zymosterol => Fecosterol. S-Adenosyl-L-methionine + Zymosterol <=> S-Adenosyl-L-homocysteine + Fecosterol (R04427, EC 2.1.1.41). Catalysed by sterol 24-C-methyltransferase: A1Q1_06727.
14) Fecosterol <=> Episterol (R07497). Catalysed by C-8 sterol isomerase: A1Q1_00523.
15) Episterol => 5-Dehydroepisterol. Episterol + 2 Ferrocytochrome b5 + Oxygen + 2 H+ <=> 5-Dehydroepisterol + 2 Ferricytochrome b5 + 2 H2O (R07491, EC 1.14.19.20). Catalysed by Delta7-sterol 5-desaturase: A1Q1_03320.
16) 5-Dehydroepisterol => Ergosta-5,7,22,24(28)-tetraen-3beta-ol. 5-Dehydroepisterol + NADPH + H+ + Oxygen <=> Ergosta-5,7,22,24(28)-tetraen-3beta-ol + NADP+ + 2 H2O (R07506, EC 1.14.19.41). Catalysed by sterol 22-desaturase: A1Q1_00690.
17) Ergosta-5,7,22,24(28)-tetraen-3beta-ol => Ergosterol. Ergosterol + NADP+ <=> Ergosta-5,7,22,24(28)-tetraen-3beta-ol + NADPH + H+ (R05641, EC 1.3.1.71). Catalysed by Delta24(24(1))-sterol reductase: A1Q1_07922.
18) Ergosterol => Vitamin D2. Ergosterol + hn <=> Vitamin D2 (R03677). Non-enzymatic.

[Further reactions]
  Cycloartenol => 24-Methylidenecycloartanol. Cycloartenol + S-Adenosyl-L-methionine <=> 24-Methylidenecycloartanol + S-Adenosyl-L-homocysteine (R07481, EC 2.1.1.41). Catalysed by sterol 24-C-methyltransferase: A1Q1_06727.
  Obtusifoliol => 4alpha-Methyl-5alpha-ergosta-8,14,24(28)-trien-3beta-ol. Obtusifoliol + 3 [Reduced NADPH---hemoprotein reductase] + 3 Oxygen <=> 4alpha-Methyl-5alpha-ergosta-8,14,24(28)-trien-3beta-ol + Formate + 3 [Oxidized NADPH---hemoprotein reductase] + 4 H2O (R05731, EC 1.14.14.154). Catalysed by sterol 14alpha-demethylase: A1Q1_02098.
  4alpha-Methyl-5alpha-ergosta-8,14,24(28)-trien-3beta-ol => 4alpha-Methylfecosterol. 4alpha-Methyl-5alpha-ergosta-8,14,24(28)-trien-3beta-ol + NADPH + H+ <=> 4alpha-Methylfecosterol + NADP+ (R07483, EC 1.3.1.70). Catalysed by Delta14-sterol reductase: A1Q1_01752, A1Q1_06312.
  Delta7-Avenasterol => 5-Dehydroavenasterol. Delta7-Avenasterol + 2 Ferrocytochrome b5 + Oxygen + 2 H+ <=> 5-Dehydroavenasterol + 2 Ferricytochrome b5 + 2 H2O (R07486, EC 1.14.19.20). Catalysed by Delta7-sterol 5-desaturase: A1Q1_03320.
  Lathosterol => 7-Dehydrocholesterol. Lathosterol + 2 Ferrocytochrome b5 + Oxygen + 2 H+ <=> 7-Dehydrocholesterol + 2 Ferricytochrome b5 + 2 H2O (R07215, EC 1.14.19.20). Catalysed by Delta7-sterol 5-desaturase: A1Q1_03320.
  Episterol => 5,7,24(28)-Ergostatrienol. Episterol + 2 Ferrocytochrome b5 + Oxygen + 2 H+ <=> 5,7,24(28)-Ergostatrienol + 2 Ferricytochrome b5 + 2 H2O (R07505). Catalysed by Delta7-sterol 5-desaturase: A1Q1_03320.
  Lanosterol => 4,4-Dimethyl-5alpha-cholesta-8,14,24-trien-3beta-ol. Lanosterol + 6 Reduced ferredoxin + 6 H+ + 3 Oxygen <=> 4,4-Dimethyl-5alpha-cholesta-8,14,24-trien-3beta-ol + Formate + 6 Oxidized ferredoxin + 4 H2O (R12323, EC 1.14.15.36). Catalysed by sterol 14alpha-demethylase: A1Q1_02098.

[Compounds on the reference map, across all species]
Cholesterol; trans,trans-Farnesyl diphosphate; Squalene; (S)-2,3-Epoxysqualene; 7-Dehydrocholesterol; Lathosterol; Calcidiol; Calcitriol; Ergosterol; Lanosterol; beta-Sitosterol; Campesterol; Desmosterol; Cycloartenol; Obtusifoliol; Cycloeucalenol; Cholesterol ester; Presqualene diphosphate; 5alpha-Cholest-8-en-3beta-ol; Fecosterol; 4alpha-Methylzymosterol; 7-Dehydrodesmosterol; 14-Demethyllanosterol; 24,25-Dihydrolanosterol; Zymosterol; 5alpha-Cholesta-7,24-dien-3beta-ol; Ergosta-5,7,22,24(28)-tetraen-3beta-ol; Vitamin D2; Stigmasterol; Vitamin D3; Secalciferol; Brassicasterol; Isofucosterol; 24-Methylidenecycloartanol; 4,4-Dimethyl-5alpha-cholesta-8,14,24-trien-3beta-ol; 4alpha-Methyl-5alpha-ergosta-8,14,24(28)-trien-3beta-ol; 24-Methylenelophenol; 24-Ethylidenelophenol; 4alpha-Methylfecosterol; Episterol; 5-Dehydroepisterol; 24-Methylenecholesterol; Delta7-Avenasterol; 5-Dehydroavenasterol; 4alpha-Methylzymosterol-4-carboxylate; 3-Keto-4-methylzymosterol; 4,4-Dimethyl-5alpha-cholesta-8-en-3beta-ol; Calcitetrol; 24-epi-Campesterol; 4alpha-Carboxy-5alpha-cholesta-8,24-dien-3beta-ol; 3beta-Hydroxy-4beta,14alpha-dimethyl-9beta,19-cyclo-5alpha-ergost-24(24(1))-en-4alpha-carboxylate; 3beta-Hydroxyergosta-7,24(24(1))-dien-4alpha-carboxylate; 4alpha-Carboxy-stigmasta-7,24(24(1))-dien-3beta-ol; Cycloeucalenone; Episterone; Avenastenone; Zymosterone

[Modules complete in this genome]
  Ergocalciferol biosynthesis, FPP => ergosterol/ergocalciferol (M00102)

[Related pathways]
  Terpenoid backbone biosynthesis
